A KEGG organism pathway
Organism: Plasmodium cynomolgi (Eukaryotes > Protists > Alveolates > Apicomplexans)
The steps and any description are KEGG's general ones. This genome's genes are matched to them by orthology.

## Genes
PCYB_021370: chromatin assembly factor 1 protein WD40 domain [K10752]
PCYB_123320: chromatin assembly factor 1 P55 subunit [K10752]
PCYB_132560: chromatin assembly factor 1 P55 subunit [K10752]
PCYB_042020: hypothetical protein [K10695; EC 2.3.2.27]
PCYB_131260: ubiquitin-conjugating enzyme E2 4 [K06689; EC 2.3.2.23]
[EC:2.3.2.23]
PCYB_111350: S-phase kinase-associated protein 1A [K03094]
PCYB_022140: ubiquitin carboxyl-terminal hydrolase family 2 [K11838; EC 3.4.19.12]
PCYB_091080: casein kinase II beta chain [K03115]
PCYB_122120: casein kinase II beta chain [K03115]
PCYB_073330: histone deacetylase [K06067; EC 3.5.1.98]

This pathway is Polycomb repressive complex - Plasmodium cynomolgi.
KEGG pathway pcy03083
Class: Genetic Information Processing > Chromosome
